luteolinidin 5-O-glucoside biosynthesis

Organism: Zea mays CML103
Source: MaizeGDB_E2P2_CML103 E2P2 pathway table (computationally predicted pathway/genome database)

Identifier: PWY-7252
Pathway class: Anthocyanin Biosynthesis
Linked pathways: (2S)-eriodictyol -> luteolin biosynthesis
Expected taxonomic range: Viridiplantae
Expected taxonomic range: Viridiplantae
References: PMID 11402179, 15944692, 16832053, 12667486, 20458497

Summary (from the reference record of this pathway):
Anthocyanins can be divided in two groups, the common 3-hydroxyanthocyanins which bear a hydroxyl group at the 3-position of the C-ring and the rare 3-deoxyanthocyanidins which are lacking this hydroxyl group. 3-Deoxyanthocyanidins are found mostly in mosses and ferns and have been reported in higher plants especially in the New World angiosperm families Gesneriaceae and Bignoniaceae and some members of the Poaceae such as maize, sorghum and sugarcane. In the highly developed Gesneriaceae species the 3-deoxyanthocyanidins are mostly involved in providing orange-red to scarlet flower colors which have been discussed as attractants for bird pollinators. In addition, they are known to be induced as phytoalexins in response to pathogenic attacks in apple and sorghum [PMID 12667486]. The occurrence of the 3-deoxyanthocyanidins apigeninidin and luteolinidin (this pathway) has been reported from petals of Sinningia cardinalis and silk tissue of maize. Both 3-deoxyanthocyanidins are precursors to the corresponding 5-O-glucosides, i.e. apigeninidin 5-O-glucoside (see apigeninidin 5-O-glucoside biosynthesis) and luteolinidin 5-O-glucoside (this pathway) and the polymerized phlobaphenes in maize [PMID 11402179]. The first committed step of the pathway is the reduction of the respective flavanones forming flavan 4-ols. The structures of the flavan 4-ols have been questioned and a retrodihydrochalcone structure (2,4,4',6-tetrahydroxydihydrochalcone) proposed instead. However, further research is needed to address this question in more detail. Eriodictyol is the flavanone that starts the luteolinidin 5-O-glucoside biosynthesis. The flavanone 4-reductase catalyzing this reaction has been purified and characterized from Sinningia and maize. It could be demonstrated that the enzyme had a dual activity as it also accepted dihydroflavonols, hence acted as dihydroflavonol 4-reductase (DFR)/flavanone 4-reductase (FNR). The formation of 3-deoxyanthocyanins is influenced by the activity of the flavonoid 3-hydroxylase (F3H), an enzyme involved in the formation of 3-hydroxyanthocyanins, which also competes for the available flavanones. Is the F3H inhibited, e.g in prohexadione-calcium treated Malus [PMID 12667486] or naturally absent or suppressed in certain genotypes the flavanone 4-reductase directs the substrate flow towards the 3-deoxyanthocyanin biosynthesis as no flavan-3,4-diols are available for the dihydroflavonol 4-reductase to act on. The specific anthocyanidin synthase activity which converts the flavanones (here luteoforol) to the 3-deoxyanthocyanidins, i.e. luteolinidin has been shown to be expressed in petals of Sinningia but has not yet been purified and characterized. The final step in the pathway is the formation of the 5-O-glucosides which is catalyzed by the 3-deoxyanthocyanin 5-Oglucosyltransferase. This enzyme has been identified and biochemically characterized in petals of Sinningia cardinalis and shown to be very specific for the 3-deoxyanthocyanidins luteolinidin (this pathway) and apigeninidin because it did not accept any other flavonoid substrates (flavonols, flavones, flavanones, 3-hydroxyanthocyanidins) [PMID 20458497]. It has been classified as an UGT88 enzyme, a phylogenetic clade which involves anthocyanidin 5,3-O-glycosyltransferase (see rose anthocyanin biosynthesis I (via cyanidin 5-O-β-D-glucoside)) [PMID 15944692] and chalcone 4'-O-glucosyltransferase (see aurone biosynthesis) [PMID 16832053].

Reactions in order:
1. (2S)-eriodictyol + NADPH + 2 H+ => luteoforol + NADP+ (EC 1.1.1.234; RXN-14422)
   enzyme: flavanone 4-reductase, encoded by Zm00021ab117890, Zm00021ab146600, Zm00021ab199940, Zm00021ab231000, Zm00021ab251020, Zm00021ab407350, Zm00021ab439060, Zm00021ab439110, Zm00021ab439130
2. luteoforol + dioxygen + 2-oxoglutarate + H+ => luteolinidin + succinate + CO2 + 2 H2O (EC 1.14.20.-; RXN-14423)
   no enzyme is linked to this step in the database
3. UDP-α-D-glucose + luteolinidin => luteolinidin 5-O-glucoside + UDP + 2 H+ (EC 2.4.1.-; RXN-14424)
   no enzyme is linked to this step in the database

Genes (9): Zm00021ab117890, Zm00021ab146600, Zm00021ab199940, Zm00021ab231000, Zm00021ab251020, Zm00021ab407350, Zm00021ab439060, Zm00021ab439110, Zm00021ab439130
